Organism: Aegilops tauschii
Source: MapMan bin assignment (PLAZA 5.0)

Genes assigned to this bin (1):
- AET4Gv20720700

MapMan bin: External stimuli response > pathogen > defense mechanisms > systemic acquired resistance (SAR) > pipecolic acid metabolism > pipecolate N-hydroxylase (FMO1)
Identifier: 26.9.3.1.5.3
Parent bin: External stimuli response > pathogen > defense mechanisms > systemic acquired resistance (SAR) > pipecolic acid metabolism
